Lyases: aTP-independent chelatases (EC 4.98) in the metabolic network rhea_PROMA of Prochlorococcus marinus (strain SARG / CCMP1375 / SS120)

- protoporphyrin ferrochelatase: protoporphyrin IX + Fe(2+) <=> heme b + 2 H(+) [generic compartment 1]. Genes: Pro_0525. EC 4.98.1.1
